Organism: Anthoceros agrestis
Source: MapMan bin assignment (PLAZA 5.0)

Genes assigned to this bin (1):
- AagrBONN_evm.TU.Sc2ySwM_368.1214

MapMan bin: Vesicle trafficking > endocytic trafficking > ESCRT-mediated sorting > ESCRT-regulatory factor (ISTL)
Identifier: 22.4.1.5
Parent bin: Vesicle trafficking > endocytic trafficking > ESCRT-mediated sorting
